Pathway: Vitamin B6 metabolism - Pectobacterium cacticida
KEGG pathway pcac00750
Organism: Pectobacterium cacticida (Prokaryotes > Bacteria > Enterobacteria > Pectobacterium)
Derived from the reference map by orthology, which does not show that the pathway is active here.
Class: Metabolism > Metabolism of cofactors and vitamins

Pyridoxal phosphate biosynthesis, erythrose-4P => pyridoxal-P (module M00124, complete in this genome):
(1) D-Erythrose 4-phosphate <=> 4-Phospho-D-erythronate. D-Erythrose 4-phosphate + NAD+ + H2O <=> 4-Phospho-D-erythronate + NADH + H+ (R01825, EC 1.2.1.72). Catalysed by D-erythrose 4-phosphate dehydrogenase: epd (OI450_15435).
(2) 4-Phospho-D-erythronate <=> 2-Oxo-3-hydroxy-4-phosphobutanoate. 4-Phospho-D-erythronate + NAD+ <=> 2-Oxo-3-hydroxy-4-phosphobutanoate + NADH + H+ (R04210, EC 1.1.1.290). Catalysed by erythronate-4-phosphate dehydrogenase: pdxB (OI450_11990).
(3) 2-Oxo-3-hydroxy-4-phosphobutanoate <=> O-Phospho-4-hydroxy-L-threonine. O-Phospho-4-hydroxy-L-threonine + 2-Oxoglutarate <=> 2-Oxo-3-hydroxy-4-phosphobutanoate + L-Glutamate (R05085, EC 2.6.1.52). Catalysed by phosphoserine aminotransferase: serC (OI450_07520).
(4) O-Phospho-4-hydroxy-L-threonine => 2-Amino-3-oxo-4-phosphonooxybutyrate. O-Phospho-4-hydroxy-L-threonine + NAD+ <=> 2-Amino-3-oxo-4-phosphonooxybutyrate + NADH + H+ (R05681, EC 1.1.1.262). Catalysed by 4-hydroxythreonine-4-phosphate dehydrogenase: pdxA (OI450_15195).
(5) 2-Amino-3-oxo-4-phosphonooxybutyrate => 3-Amino-2-oxopropyl phosphate. 2-Amino-3-oxo-4-phosphonooxybutyrate <=> 3-Amino-2-oxopropyl phosphate + CO2 (R07406, EC 1.1.1.262). Catalysed by 4-hydroxythreonine-4-phosphate dehydrogenase: pdxA.
(6) 3-Amino-2-oxopropyl phosphate => Pyridoxine phosphate. 3-Amino-2-oxopropyl phosphate + 1-Deoxy-D-xylulose 5-phosphate <=> Pyridoxine phosphate + Orthophosphate + 2 H2O (R05838, EC 2.6.99.2). Catalysed by pyridoxine 5-phosphate synthase: pdxJ (OI450_13240).
(7) Pyridoxine phosphate => Pyridoxal phosphate. Pyridoxine phosphate + Oxygen <=> Hydrogen peroxide + Pyridoxal phosphate (R00278, EC 1.4.3.5). Catalysed by pyridoxamine 5'-phosphate oxidase: pdxH (OI450_08585).

Further reactions:
O-Phospho-4-hydroxy-L-threonine => 4-Hydroxy-L-threonine. O-Phospho-4-hydroxy-L-threonine + H2O <=> 4-Hydroxy-L-threonine + Orthophosphate (R05086, EC 4.2.3.1). Catalysed by threonine synthase: thrC (OI450_15320).
Pyridoxal => Pyridoxal phosphate. ATP + Pyridoxal <=> ADP + Pyridoxal phosphate (R00174, EC 2.7.1.35). Catalysed by pyridoxine kinase: pdxY (OI450_08595).
Pyridoxal phosphate => Pyridoxal. Pyridoxal phosphate + H2O <=> Pyridoxal + Orthophosphate (R00173, EC 3.1.3.74). Catalysed by pyridoxal phosphatase: OI450_12165; sugar-phosphatase / pyridoxal phosphatase: yigL (OI450_17340).
Pyridoxine <=> Pyridoxal. Pyridoxine + Oxygen <=> Pyridoxal + Hydrogen peroxide (R01711, EC 1.4.3.5). Catalysed by pyridoxamine 5'-phosphate oxidase: pdxH.
Pyridoxine => Pyridoxine phosphate. ATP + Pyridoxine <=> ADP + Pyridoxine phosphate (R01909, EC 2.7.1.35). Catalysed by pyridoxine kinase: pdxY.
Pyridoxine phosphate => Pyridoxine. Pyridoxine + Orthophosphate <=> Pyridoxine phosphate + H2O (R01911, EC 3.1.3.74). Catalysed by sugar-phosphatase / pyridoxal phosphatase: yigL.
Pyridoxamine phosphate => Pyridoxal phosphate. Pyridoxamine phosphate + H2O + Oxygen <=> Pyridoxal phosphate + Ammonia + Hydrogen peroxide (R00277, EC 1.4.3.5). Catalysed by pyridoxamine 5'-phosphate oxidase: pdxH.
Pyridoxamine <=> Pyridoxal. Pyridoxamine + H2O + Oxygen <=> Pyridoxal + Ammonia + Hydrogen peroxide (R01710, EC 1.4.3.5). Catalysed by pyridoxamine 5'-phosphate oxidase: pdxH.
Pyridoxamine => Pyridoxamine phosphate. ATP + Pyridoxamine <=> ADP + Pyridoxamine phosphate (R02493, EC 2.7.1.35). Catalysed by pyridoxine kinase: pdxY.

Compounds on the reference map, across all species:
Pyridoxal phosphate; L-Glutamine; D-Ribose 5-phosphate; D-Glyceraldehyde 3-phosphate; Succinate semialdehyde; Pyridoxal; Glycolaldehyde; D-Erythrose 4-phosphate; Pyridoxine; Pyridoxamine; Pyridoxine phosphate; Pyridoxamine phosphate; 4-Pyridoxate; 4-Pyridoxolactone; 2-(Acetamidomethylene)succinate; 3-Hydroxy-2-methylpyridine-5-carboxylate; 4-Phospho-D-erythronate; 2-(Hydroxymethyl)-4-oxobutanoate; 3-Hydroxy-2-methylpyridine-4,5-dicarboxylate; 2-(Hydroxymethyl)-3-(acetamidomethylene)succinate; 3-Hydroxy-4-hydroxymethyl-2-methylpyridine-5-carboxylate; 2-Methyl-3-hydroxy-5-formylpyridine-4-carboxylate; Isopyridoxal; 5-Pyridoxolactone; 2-Oxo-3-hydroxy-4-phosphobutanoate; O-Phospho-4-hydroxy-L-threonine; 4-Hydroxy-L-threonine; 2-Amino-3-oxo-4-phosphonooxybutyrate; 3-Amino-2-oxopropyl phosphate

Modules complete in this genome:
Pyridoxal phosphate biosynthesis, erythrose-4P => pyridoxal-P (M00124)

Related pathways:
Glycolysis / Gluconeogenesis; Pentose phosphate pathway; Glyoxylate and dicarboxylate metabolism; Butanoate metabolism; Thiamine metabolism
